RNA biosynthesis > transcriptional regulation > transcription factor (MADS/AGL)
Solanum lycopersicum, MapMan bin assignment (PLAZA 5.0)

Identifier: 15.5.14
Parent bin: RNA biosynthesis > transcriptional regulation

Genes assigned to this bin (109):
J LOC101258418 LOC101248914 LOC101267110 TAGL1 LOC101265589 MADS-MC Solyc05g015730.1 LOC104644922 Solyc04g054533.1 Solyc08g067230.4 LOC101263981 Solyc11g069770.2 MBP10 Solyc03g034260.1 Solyc06g033830.1 LOC138347343 Solyc04g078300.3 LOC543885 LOC101252538 Solyc12g056460.3 LOC101259603 Solyc06g035570.1 Solyc04g054688.1 LOC101268151
Solyc05g051825.1 Solyc06g048380.3 Solyc04g025050.1 AG1 TDR6 Solyc06g033820.2 Solyc05g012020.4 Solyc03g033890.1 LOC101248572 Solyc01g066500.1 Solyc11g005120.3 Solyc06g059780.1 LOC101251742 LOC101251082 Solyc12g042015.1 Solyc11g028020.3 Solyc04g054527.1 FUL2 LOC544256 Solyc04g025970.1 LOC101243969 Solyc08g080100.4 LOC109120489 TM29 LOC101259101
Solyc01g060310.3 Solyc02g032000.1 Solyc04g076680.2 LOC101251029 Solyc04g054525.1 Solyc03g033940.1 Solyc12g087820.1 Solyc01g103870.1 LOC104645138 LOC101244040 LOC101247039 LOC101243747 CMB1 Solyc01g106170.4 Solyc09g018373.1 LOC101246819 Solyc10g018080.1 LOC101253536 DEF LOC101246340 LOC104647464 Solyc06g054680.2 Solyc07g150112.1 Solyc12g016150.1 LOC101268727
LOC101253140 LOC138340709 FYFL TDR8 LOC101247983 LOC104644579 MBP20 Solyc06g042945.1 LOC112941130 Solyc11g020660.1 Solyc01g097850.1 Solyc07g052720.4 FUL1 Solyc10g012380.2 Solyc12g016147.1 LOC104647560 LOC101249345 LOC101257514 LOC101247413 LOC101252236 LOC101246774 LOC101260573 LOC101243751 LOC101252829 Solyc12g017300.1
LOC101257814 Solyc04g054684.1 LOC101247375 Solyc10g017640.1 MADS1 TPI Solyc03g033570.1 Solyc12g005210.1 AGL6
